Nutrient uptake > nitrogen assimilation > nitrate uptake system > nitrate transceptor (NRT1.1)
Petunia axillaris, MapMan bin assignment (PLAZA 5.0)

Identifier: 25.1.2.1
Parent bin: Nutrient uptake > nitrogen assimilation > nitrate uptake system

Genes assigned to this bin (3):
- Peaxi162Scf00102g01137
- Peaxi162Scf00002g00108
- Peaxi162Scf00102g00119
